A KEGG organism pathway
Organism: Methyloprofundus sp. INp10_methR40d (Prokaryotes > Bacteria > other Gammaproteobacteria > Methyloprofundus)
Derived from the reference map by orthology, which does not show that the pathway is active here.

## Reaction sequence 1 (genes listed for only part of it)
1. D-Erythrose 4-phosphate <=> 4-Phospho-D-erythronate. Reaction R01825. No gene is listed for this step.
2. 4-Phospho-D-erythronate <=> 2-Oxo-3-hydroxy-4-phosphobutanoate. Reaction R04210. No gene is listed for this step.
3. 2-Oxo-3-hydroxy-4-phosphobutanoate <=> O-Phospho-4-hydroxy-L-threonine. O-Phospho-4-hydroxy-L-threonine + 2-Oxoglutarate <=> 2-Oxo-3-hydroxy-4-phosphobutanoate + L-Glutamate (R05085, EC 2.6.1.52). Catalysed by phosphoserine aminotransferase: methR_P1935.
4. O-Phospho-4-hydroxy-L-threonine => 2-Amino-3-oxo-4-phosphonooxybutyrate. O-Phospho-4-hydroxy-L-threonine + NAD+ <=> 2-Amino-3-oxo-4-phosphonooxybutyrate + NADH + H+ (R05681, EC 1.1.1.262). Catalysed by 4-hydroxythreonine-4-phosphate dehydrogenase: methR_P0968.
5. 2-Amino-3-oxo-4-phosphonooxybutyrate => 3-Amino-2-oxopropyl phosphate. 2-Amino-3-oxo-4-phosphonooxybutyrate <=> 3-Amino-2-oxopropyl phosphate + CO2 (R07406, EC 1.1.1.262). Catalysed by 4-hydroxythreonine-4-phosphate dehydrogenase: methR_P0968.
6. 3-Amino-2-oxopropyl phosphate => Pyridoxine phosphate. 3-Amino-2-oxopropyl phosphate + 1-Deoxy-D-xylulose 5-phosphate <=> Pyridoxine phosphate + Orthophosphate + 2 H2O (R05838, EC 2.6.99.2). Catalysed by pyridoxine 5-phosphate synthase: methR_P1089.
7. Pyridoxine phosphate => Pyridoxal phosphate. Reaction R00278. No gene is listed for this step.

## Further reactions
O-Phospho-4-hydroxy-L-threonine => 4-Hydroxy-L-threonine. O-Phospho-4-hydroxy-L-threonine + H2O <=> 4-Hydroxy-L-threonine + Orthophosphate (R05086, EC 4.2.3.1). Catalysed by threonine synthase: methR_P2814.

Name of this pathway: Vitamin B6 metabolism - Methyloprofundus sp. INp10_methR40d
KEGG pathway mein00750
Class: Metabolism > Metabolism of cofactors and vitamins
